Organism: Halomonas fontilapidosi. Proteins placed by automatic annotation (unreviewed entries).

Sub-pathway: sulfite from sulfate
Step 1 of 3: sulfate adenylyltransferase (EC 2.7.7.4). Genes: cysN (FHR95_002276, A0A7W5DKM0), cysD (FHR95_002275, A0A7W5GZY6)
  sulfate + ATP + H(+) = adenosine 5'-phosphosulfate + diphosphate [RHEA:18133]

Pathway: hydrogen sulfide biosynthesis (sulfur metabolism) in Halomonas fontilapidosi.
